Transport, extracellular in Helicobacter cetorum MIT 00 7128
Subsystem of EMBL GEMs Helicobacter cetorum MIT 00 7128, a genome-scale metabolic model of Helicobacter cetorum MIT 00 7128. It holds 35 reactions and 14 genes.
The model file names no subsystems; reactions are grouped by the subsystem or pathway that their identifiers have in BiGG, VMH, KEGG or MetaCyc, so a group may be only a fragment of its pathway.

- 4-Aminobutanoate [extracellular space] + H+ [extracellular space] ⇌ 4-Aminobutanoate [cytosol] + H+ [cytosol]. 4 aminobutyrate reversible transport in via proton symport, no gene assigned.
- Acetaldehyde [extracellular space] ⇌ Acetaldehyde [cytosol]. Acetaldehyde reversible transport, spontaneous (no gene).
- L-Alanine [extracellular space] + H+ [extracellular space] ⇌ L-Alanine [cytosol] + H+ [cytosol]. L alanine reversible transport via proton symport, encoded by WP_014661621.1.
- L-Alanine [extracellular space] + Sodium [extracellular space] → L-Alanine [cytosol] + Sodium [cytosol]. Alanine-Sodium symporter, encoded by WP_014661621.1.
- D Arabinose [extracellular space] ⇌ D Arabinose [cytosol]. D arabinose reversible transport, no gene assigned.
- L-Arginine [extracellular space] + H+ [extracellular space] → L-Arginine [cytosol] + H+ [cytosol]. L arganine reversible transport via proton symport, encoded by WP_014660885.1.
- Butyrate (n-C4:0) [extracellular space] + H+ [extracellular space] ⇌ Butyrate (n-C4:0) [cytosol] + H+ [cytosol]. Butyrate transport via proton symport, reversible, no gene assigned.
- Benzoate [extracellular space] ⇌ Benzoate [cytosol]. Benzoate transport (diffusion), spontaneous (no gene).
- CO2 [extracellular space] ⇌ CO2 [cytosol]. CO2 transporter via diffusion, spontaneous (no gene).
- Deoxyadenosine [extracellular space] + H+ [extracellular space] → Deoxyadenosine [cytosol] + H+ [cytosol]. Deoxyadenosine transport in via proton symport, encoded by WP_014660940.1.
- Deoxycytidine [extracellular space] + H+ [extracellular space] → Deoxycytidine [cytosol] + H+ [cytosol]. Deoxycytidine transport in via proton symport, encoded by WP_014660940.1.
- ATP [cytosol] + H2O [cytosol] + Deoxyribose [extracellular space] → ADP [cytosol] + H+ [cytosol] + Phosphate [cytosol] + Deoxyribose [cytosol]. Deoxyribose transport via ABC system, no gene assigned.
- Deoxyuridine [extracellular space] + H+ [extracellular space] → Deoxyuridine [cytosol] + H+ [cytosol]. Deoxyuridine transport in via proton symport, encoded by WP_014660940.1.
- D-Glucose [extracellular space] + H+ [extracellular space] → D-Glucose [cytosol] + H+ [cytosol]. D-glucose transport in via proton symport, encoded by WP_014661717.1.
- Glycine [extracellular space] + H+ [extracellular space] ⇌ Glycine [cytosol] + H+ [cytosol]. Glycine reversible transport via proton symport, encoded by WP_014661621.1.
- Reduced glutathione [extracellular space] → Reduced glutathione [cytosol]. Glutathione transport, no gene assigned.
- H2O [extracellular space] ⇌ H2O [cytosol]. H2O transport via diffusion, spontaneous (no gene).
- Hydrogen sulfide [extracellular space] ⇌ Hydrogen sulfide [cytosol]. H2St, spontaneous (no gene).
- H+ [extracellular space] + Potassium [extracellular space] → H+ [cytosol] + Potassium [cytosol]. Potassium reversible transport  via proton symport, encoded by WP_014661596.1.
- H+ [extracellular space] + L-Lactate [extracellular space] ⇌ H+ [cytosol] + L-Lactate [cytosol]. L lactate reversible transport via proton symport, no gene assigned.
- Methanol [extracellular space] ⇌ Methanol [cytosol]. Methanol diffusion, no gene assigned.
- Sodium [cytosol] + H+ [extracellular space] → H+ [cytosol] + Sodium [extracellular space]. Sodium proton antiporter  HNA is 11, encoded by WP_014660282.1 or WP_014661636.1.
- 2 Sodium [cytosol] + 3 H+ [extracellular space] → 3 H+ [cytosol] + 2 Sodium [extracellular space]. Sodium proton antiporter (H:NA is 1.5), encoded by WP_014661105.1.
- Ammonium [extracellular space] ⇌ Ammonium [cytosol]. Ammonia reversible transport, spontaneous (no gene).
- H+ [extracellular space] + NMN [extracellular space] → H+ [cytosol] + NMN [cytosol]. Nmntp, encoded by WP_014660564.1.
- O2 [extracellular space] ⇌ O2 [cytosol]. O2 transport  diffusion, spontaneous (no gene).
- H+ [extracellular space] + Ornithine [extracellular space] → H+ [cytosol] + Ornithine [cytosol]. Orntithine reversible transport in via proton symport, encoded by WP_014660885.1.
- H+ [extracellular space] + Phosphate [extracellular space] ⇌ H+ [cytosol] + Phosphate [cytosol]. Phosphate reversible transport via symport, encoded by WP_014660458.1.
- H+ [extracellular space] + (R)-Pantothenate [extracellular space] ⇌ H+ [cytosol] + (R)-Pantothenate [cytosol]. Pantothenate reversible transport via proton symport, no gene assigned.
- Sodium [extracellular space] + L-Proline [extracellular space] → Sodium [cytosol] + L-Proline [cytosol]. Na+/Proline-L symporter, encoded by WP_014660636.1.
- Spermidine [cytosol] + H+ [extracellular space] → H+ [cytosol] + Spermidine [extracellular space]. Spermidine transport out via proton antiport, encoded by WP_014660939.1.
- H+ [extracellular space] + Succinate [extracellular space] ⇌ H+ [cytosol] + Succinate [cytosol]. Succinate transport via proton symport, encoded by WP_014660617.1.
- Urea [extracellular space] ⇌ Urea [cytosol]. Urea transport via facilitate diffusion, encoded by WP_014660646.1.
- H+ [extracellular space] + Uridine [extracellular space] → H+ [cytosol] + Uridine [cytosol]. Uridine transport in via proton symport, encoded by WP_014660940.1.
- H+ [extracellular space] + Xanthosine [extracellular space] ⇌ H+ [cytosol] + Xanthosine [cytosol]. Xanthosine transport in via proton symport, no gene assigned.

Genes: WP_014661621.1, WP_014660885.1, WP_014660940.1, WP_014661717.1, WP_014661596.1, WP_014660282.1, WP_014661636.1, WP_014661105.1, WP_014660564.1, WP_014660458.1, WP_014660636.1, WP_014660939.1, WP_014660617.1, WP_014660646.1